Organism: Arabis alpina
Source: PlantRegMap
Method: promoter motif matches that lie in conserved elements or pass the FunTFBS conservation filter

Targets with a functional binding site (FunTFBS) (7):
AALP_AA1G193200, AALP_AA8G343300, AALP_AA1G020000, AALP_AA4G253000, AALP_AA3G339400, AALP_AA1G331900, AALP_AA8G058900

Targets with a motif in a conserved element (36):
AALP_AA8G433100 AALP_AA5G285100 AALP_AA1G008700 AALP_AA3G162400 AALP_AA4G243000 AALP_AA7G004300 AALP_AA5G238200 AALP_AA5G224200 AALP_AA6G177800 AALP_AA4G169000 AALP_AA4G153800 AALP_AA1G080200 AALP_AA4G187400 AALP_AA7G002400 AALP_AA2G079300 AALP_AA2G095600 AALP_AA4G131600 AALP_AA3G198200 AALP_AA4G246800 AALP_AA1G141600 AALP_AA8G005700 AALP_AA7G232500 AALP_AA8G425600 AALP_AA8G235800 AALP_AA3G058900
AALP_AA3G139000 AALP_AA7G109000 AALP_AA8G268400 AALP_AA4G108000 AALP_AA5G285000 AALP_AA1G203800 AALP_AA1G015200 AALP_AA7G209600 AALP_AA5G123000 AALP_AA1G301500 AALP_AA7G104200

Regulon: AALP_AA8G190600 targets
